# Arginine and proline metabolism - Candidatus Endolissoclinum faulkneri L2
KEGG pathway thal00330
Organism: Candidatus Endolissoclinum faulkneri L2 (Prokaryotes > Bacteria > Alphaproteobacteria > Endolissoclinum)
The steps and any description are KEGG's general ones. This genome's genes are matched to them by orthology.
Class: Metabolism > Amino acid metabolism

## Proline biosynthesis, glutamate => proline (module M00015, complete in this genome)
1. L-Glutamate => L-Glutamyl 5-phosphate. ATP + L-Glutamate <=> ADP + L-Glutamyl 5-phosphate (R00239, EC 2.7.2.11). Catalysed by glutamate 5-kinase: proB (A1OE_1036).
2. L-Glutamyl 5-phosphate => L-Glutamate 5-semialdehyde. L-Glutamate 5-semialdehyde + Orthophosphate + NADP+ <=> L-Glutamyl 5-phosphate + NADPH + H+ (R03313, EC 1.2.1.41). Catalysed by glutamate-5-semialdehyde dehydrogenase: proA (A1OE_1035).
3. L-Glutamate 5-semialdehyde <=> (S)-1-Pyrroline-5-carboxylate. L-Glutamate 5-semialdehyde <=> (S)-1-Pyrroline-5-carboxylate + H2O (R03314). Non-enzymatic.
4. (S)-1-Pyrroline-5-carboxylate <=> L-Proline. L-Proline + NADP+ <=> (S)-1-Pyrroline-5-carboxylate + NADPH + H+ (R01251, EC 1.5.1.2). Catalysed by pyrroline-5-carboxylate reductase: proC (A1OE_34).

## Polyamine biosynthesis, arginine => agmatine => putrescine => spermidine (module M00133, partly present)
1. L-Arginine => Agmatine. Reaction R00566. No gene is listed for this step.
2. Agmatine => Putrescine. Reaction R01157. No gene is listed for this step.
3. New starting compound: S-Adenosyl-L-methionine => S-Adenosylmethioninamine. S-Adenosyl-L-methionine + H+ <=> S-Adenosylmethioninamine + CO2 (R00178, EC 4.1.1.50). Catalysed by S-adenosylmethionine decarboxylase: speD (A1OE_1166).
4. S-Adenosylmethioninamine + Putrescine => Spermidine. S-Adenosylmethioninamine + Putrescine <=> 5'-Methylthioadenosine + Spermidine (R01920, EC 2.5.1.16). Catalysed by spermidine synthase: speE (A1OE_1167).

## Further reactions
N4-Acetylaminobutanal => 4-Acetamidobutanoate. N4-Acetylaminobutanal + NAD+ + H2O <=> 4-Acetamidobutanoate + NADH + H+ (R05050, EC 1.2.1.3). Catalysed by aldehyde dehydrogenase (NAD+): aldA (A1OE_1173).
gamma-L-Glutamylputrescine => gamma-Glutamyl-gamma-aminobutyraldehyde. gamma-L-Glutamylputrescine + H2O + Oxygen <=> gamma-Glutamyl-gamma-aminobutyraldehyde + Ammonia + Hydrogen peroxide (R07415, EC 1.4.3.-). Catalysed by gamma-glutamylputrescine oxidase: A1OE_1258.
(S)-1-Pyrroline-5-carboxylate <=> L-Proline. L-Proline + NAD+ <=> (S)-1-Pyrroline-5-carboxylate + NADH + H+ (R01248, EC 1.5.1.2). Catalysed by pyrroline-5-carboxylate reductase: proC.
L-Ornithine => Putrescine. L-Ornithine <=> Putrescine + CO2 (R00670, EC 4.1.1.17). Catalysed by ornithine decarboxylase: A1OE_1254.
4-Guanidinobutanamide => 4-Guanidinobutanoate. 4-Guanidinobutanamide + H2O <=> 4-Guanidinobutanoate + Ammonia (R03180, EC 3.5.1.4). Catalysed by amidase: A1OE_88.
Agmatine => N-Carbamoylputrescine. Agmatine + H2O <=> N-Carbamoylputrescine + Ammonia (R01416, EC 3.5.3.12). Catalysed by agmatine deiminase: aguA (A1OE_1413).
N-Carbamoylputrescine => Putrescine. N-Carbamoylputrescine + H2O <=> Putrescine + CO2 + Ammonia (R01152, EC 3.5.1.53). Catalysed by N-carbamoylputrescine amidase: aguB (A1OE_1108).
4-Aminobutyraldehyde => 4-Aminobutanoate. 4-Aminobutyraldehyde + NADP+ + H2O <=> 4-Aminobutanoate + NADPH + H+ (R01986, EC 1.2.1.3). Catalysed by aldehyde dehydrogenase (NAD+): aldA.
4-Aminobutyraldehyde => 4-Aminobutanoate. 4-Aminobutyraldehyde + NAD+ + H2O <=> 4-Aminobutanoate + NADH + H+ (R02549, EC 1.2.1.3). Catalysed by aldehyde dehydrogenase (NAD+): aldA.
L-1-Pyrroline-3-hydroxy-5-carboxylate => Hydroxyproline. Hydroxyproline + NAD+ <=> L-1-Pyrroline-3-hydroxy-5-carboxylate + NADH + H+ (R03291, EC 1.5.1.2). Catalysed by pyrroline-5-carboxylate reductase: proC.
L-1-Pyrroline-3-hydroxy-5-carboxylate => Hydroxyproline. Hydroxyproline + NADP+ <=> L-1-Pyrroline-3-hydroxy-5-carboxylate + NADPH + H+ (R03293, EC 1.5.1.2). Catalysed by pyrroline-5-carboxylate reductase: proC.
L-erythro-4-Hydroxyglutamate => (4R)-4-Hydroxy-2-oxoglutarate. L-erythro-4-Hydroxyglutamate + 2-Oxoglutarate <=> (4R)-4-Hydroxy-2-oxoglutarate + L-Glutamate (R05052, EC 2.6.1.1). Catalysed by aspartate aminotransferase: A1OE_1367.
L-erythro-4-Hydroxyglutamate => (4R)-4-Hydroxy-2-oxoglutarate. D-Aspartate + (4R)-4-Hydroxy-2-oxoglutarate <=> Oxaloacetate + L-erythro-4-Hydroxyglutamate (R05053, EC 2.6.1.21). Catalysed by D-alanine transaminase: A1OE_718.

## Compounds on the reference map, across all species
Peptide; S-Adenosyl-L-methionine; Pyruvate; L-Glutamate; Glyoxylate; L-Arginine; L-Ornithine; Urea; Putrescine; L-Proline; Agmatine; Sarcosine; p-Coumaroyl-CoA; Creatine; Spermidine; 4-Aminobutanoate; Feruloyl-CoA; 5-Aminopentanoate; N-Carbamoylputrescine; L-Aspartate 4-semialdehyde; Nitric oxide; 4-Aminobutyraldehyde; Guanidinoacetate; Spermine; D-Proline; Creatinine; Homocarnosine; 1,3-Diaminopropane; 4-Guanidinobutanoate; N-Carbamoylsarcosine; 5-Amino-2-oxopentanoic acid; S-Adenosylmethioninamine; Hydroxyproline; L-Glutamate 5-semialdehyde; N-Acetyl-L-glutamate 5-semialdehyde; Nopaline; Phosphocreatine; N-Methylhydantoin; 4-Guanidinobutanal; N-Acetylputrescine; 4-Acetamidobutanoate; 4-Guanidinobutanamide; Phosphoguanidinoacetate; L-Glutamyl 5-phosphate; N2-Succinyl-L-arginine; Norspermidine; N2-Succinyl-L-ornithine; 1-Pyrroline-2-carboxylate; 5-Guanidino-2-oxopentanoate; (S)-1-Pyrroline-5-carboxylate; Octopine; L-1-Pyrroline-3-hydroxy-5-carboxylate; trans-3-Hydroxy-L-proline; N-Succinyl-L-glutamate; N-Succinyl-L-glutamate 5-semialdehyde; N(omega)-Hydroxyarginine; N4-Acetylaminobutanal; L-4-Hydroxyglutamate semialdehyde; L-Arginine phosphate; (4R)-4-Hydroxy-2-oxoglutarate; L-erythro-4-Hydroxyglutamate; Feruloylputrescine; gamma-L-Glutamylputrescine; gamma-Glutamyl-gamma-aminobutyraldehyde; 4-(L-gamma-Glutamylamino)butanoate; Carboxyspermidine; Carboxynorspermidine; p-Coumaroylputrescine; cis-3-Hydroxy-L-proline

## Modules complete in this genome
Proline biosynthesis, glutamate => proline (M00015)

## Related pathways
Citrate cycle (TCA cycle); Arginine biosynthesis; Alanine, aspartate and glutamate metabolism; Glycine, serine and threonine metabolism; Cysteine and methionine metabolism; Lysine degradation; beta-Alanine metabolism; D-Amino acid metabolism; Glutathione metabolism; Glyoxylate and dicarboxylate metabolism; Pantothenate and CoA biosynthesis
